A KEGG organism pathway
Organism: Dissulfurispira thermophila (Prokaryotes > Bacteria > Nitrospirota > Dissulfurispira)
Genes are placed on KEGG's reference pathway by orthology. The organism may not use every step.

## Genes
fliE (JZK55_13970): flagellar hook-basal body complex protein FliE [K02408]
fliF (JZK55_13960): flagellar M-ring protein [K02409]
fliG (JZK55_13950): flagellar motor switch protein FliG [K02410]
sctL (JZK55_13940): type III secretion system protein [K02411]
fliI (JZK55_13930): flagellum-specific ATP synthase FliI [K02412; EC 7.4.2.8]
JZK55_13920: hypothetical protein [K02413]
JZK55_13900: hypothetical protein [K02414]
fliL (JZK55_13860): flagellar basal body-associated protein FliL [K02415]
JZK55_18210: hypothetical protein [K02415]
fliM (JZK55_13850): flagellar motor switch protein FliM [K02416]
JZK55_13840: hypothetical protein [K02417]
fliP (JZK55_13830): flagellar biosynthetic protein FliP [K02419]
fliQ (JZK55_13820): flagellar biosynthetic protein FliQ [K02420]
JZK55_13810: flagellar biosynthesis protein [K02421]
flhA (JZK55_13790): flagellar biosynthesis protein FlhA [K02400]
flhB (JZK55_13800): flagellar biosynthesis protein FlhB [K02401]
JZK55_13520: hypothetical protein [K02386]
flgB (JZK55_13990): flagellar basal-body rod protein FlgB [K02387]
flgC (JZK55_13980): flagellar basal-body rod protein FlgC [K02388]
JZK55_13890: hypothetical protein [K02389]
JZK55_13870: hypothetical protein [K02390]
JZK55_13880: flagellar hook protein FlgE [K02390]
JZK55_13540: hypothetical protein [K02391]
flgG (JZK55_13530): flagellar basal body rod protein FlgG [K02392]
flgH (JZK55_13510): flagellar L-ring protein [K02393]
flgI (JZK55_13500): flagellar P-ring protein [K02394]
JZK55_13460: hypothetical protein [K02396]
flgL (JZK55_13450): flagellar hook-associated protein 3 [K02397]
fliC (JZK55_10080): flagellin [K02406]
fliD_1 (JZK55_07430): B-type flagellar hook-associated protein 2 [K02407]
fliD_2 (JZK55_10100): flagellar hook-associated protein 2 [K02407]
fliS (JZK55_10110): flagellar protein FliS [K02422]
JZK55_10130: chemotaxis protein MotA [K02556]
JZK55_10160: flagellar motor stator protein MotA [K02556]
JZK55_10140: chemotaxis protein MotB [K02557]
JZK55_10170: hypothetical protein [K02557]
JZK55_13480: flagellar biosynthesis anti-sigma factor FlgM [K02398]
rpoD (JZK55_06680): RNA polymerase sigma factor RpoD [K03086]
sigA (JZK55_22700): RNA polymerase sigma factor SigA [K03086]
rpoN (JZK55_18810): RNA polymerase sigma-54 factor [K03092]
JZK55_13760: RNA polymerase sigma factor for flagellar operon [K02405]

This pathway is Flagellar assembly - Dissulfurispira thermophila.
KEGG pathway dtp02040
Class: Cellular Processes > Cell motility
